# Cellular respiration > oxidative phosphorylation > cytochrome c reductase complex > component cytochrome c1

Organism: Panicum hallii
Source: MapMan bin assignment (PLAZA 5.0)

Genes assigned to this bin (2):
- Pahal.6G300600
- Pahal.5G027300

Identifier: 2.4.3.2
Parent bin: Cellular respiration > oxidative phosphorylation > cytochrome c reductase complex
